# Glycine, serine and threonine metabolism - Pediococcus inopinatus
KEGG pathway pio00260
Organism: Pediococcus inopinatus (Prokaryotes > Bacteria > Bacilli > Pediococcus)
The steps and any description are KEGG's general ones. This genome's genes are matched to them by orthology.
Only part of this genome's gene assignments is listed here.
Class: Metabolism > Amino acid metabolism

[Reactions]
4-Phospho-L-aspartate => L-Aspartate 4-semialdehyde. L-Aspartate 4-semialdehyde + Orthophosphate + NADP+ <=> 4-Phospho-L-aspartate + NADPH + H+ (R02291, EC 1.2.1.11). Catalysed by aspartate-semialdehyde dehydrogenase: PI20285_00985.
Glycine <=> L-Serine. 5,10-Methylenetetrahydrofolate + Glycine + H2O <=> Tetrahydrofolate + L-Serine (R00945, EC 2.1.2.1). Catalysed by glycine hydroxymethyltransferase: glyA (PI20285_06520).
D-Glycerate => 2-Phospho-D-glycerate. D-Glycerate + ATP <=> 2-Phospho-D-glycerate + ADP (R08572, EC 2.7.1.165). Catalysed by glycerate 2-kinase: PI20285_04655.
2-Phospho-D-glycerate <=> 3-Phospho-D-glycerate (R01518, EC 5.4.2.11). Catalysed by 2,3-bisphosphoglycerate-dependent phosphoglycerate mutase: gpmA (PI20285_08910).
